MapMan bin: Cell cycle organisation > organellar DNA replication > single-stranded DNA (ssDNA) maintenance > ssDNA-binding protein (OSB)
Species: Chara braunii
Database: MapMan bin assignment (PLAZA 5.0)
Identifier: 13.5.5.2
Parent bin: Cell cycle organisation > organellar DNA replication > single-stranded DNA (ssDNA) maintenance

Genes assigned to this bin (1):
- CBR_g19562
